L-methionine biosynthesis via salvage pathway in Fodinibius roseus

Class: Amino-acid biosynthesis. Proteins placed by automatic annotation (unreviewed entries).

Sub-pathway: L-methionine from S-methyl-5-thio-alpha-D-ribose 1-phosphate
Step 1 of 6: S-methyl-5-thioribose-1-phosphate isomerase (EC 5.3.1.23). Genes: mtnA (SAMN05443144_104141, A0A1M4XJI5)
  5-(methylsulfanyl)-alpha-D-ribose 1-phosphate = 5-(methylsulfanyl)-D-ribulose 1-phosphate [RHEA:19989]
